Organism: Sulfolobus acidocaldarius DSM 639, genome GCF_000012285.1 (Crenarchaeota); 17 of 23 orthologous groups of one pathway present.

- AroGA, 3-deoxy-D-arabino-heptulosonate 7-phosphate (DAHP) synthase (COG2876; EC 2.5.1.54): SACI_RS00880 (WP_011277103.1, 330 aa)
- AroB, 3-dehydroquinate synthetase (COG0337; EC 4.2.3.4): SACI_RS00885 (WP_011277104.1, 353 aa)
- AroD, 3-dehydroquinate dehydratase (COG0710; EC 4.2.1.10): SACI_RS00910 (WP_011277109.1, 219 aa)
- AroE, Shikimate 5-dehydrogenase (COG0169; EC 1.1.1.25): SACI_RS00890 (WP_011277105.1, 263 aa)
- AroK2, Archaeal shikimate kinase (COG1685; EC 2.7.1.71): SACI_RS00900 (WP_015385380.1, 261 aa)
- AroA, 5-enolpyruvylshikimate-3-phosphate synthase (COG0128; EC 2.5.1.19): SACI_RS00905 (WP_176586672.1, 408 aa)
- AroC, Chorismate synthase (COG0082; EC 4.2.3.5): SACI_RS00895 (WP_011277106.1, 391 aa)
- PheA, Chorismate mutase (COG1605; EC 5.4.99.5): SACI_RS00875 (WP_011277102.1, 341 aa)
- PheA2, Prephenate dehydratase (COG0077; EC 4.2.1.51): SACI_RS03390 (WP_080504004.1, 266 aa)
- TyrA, Prephenate dehydrogenase (COG0287; EC 1.3.1.12): SACI_RS00875 (WP_011277102.1, 341 aa)
- TrpE, Anthranilate/para-aminobenzoate synthases component I (COG0147): SACI_RS06820 (WP_011278257.1, 432 aa)
- PabA, Anthranilate/para-aminobenzoate synthase component II (glutamine amidotransferase) (COG0512): SACI_RS06825 (WP_011278258.1, 189 aa)
- TrpD, Anthranilate phosphoribosyltransferase glycosyltransferase domain (COG0547; EC 2.4.2.18): SACI_RS06810 (WP_015385611.1, 348 aa)
- TrpF, Phosphoribosylanthranilate isomerase (COG0135; EC 5.3.1.24): SACI_RS06815 (WP_011278256.1, 199 aa)
- TrpC, Indole-3-glycerol phosphate synthase (COG0134; EC 4.1.1.48): SACI_RS06830 (WP_011278259.1, 248 aa)
- TrpA, Tryptophan synthase alpha chain (COG0159; EC 4.2.1.20): SACI_RS06805 (WP_011278254.1, 245 aa)
- TrpB2, Predicted alternative tryptophan synthase beta-subunit (paralog of TrpB) (COG1350; EC 4.2.1.20): SACI_RS06800 (WP_011278253.1, 424 aa)
Not found in this genome: AroG1 (COG0722), AroG2 (COG3200), AroQ (COG0757), AroK (COG0703), AroH (COG4401), TrpB (COG0133)

Pathway or system: Aromatic amino acid biosynthesis.
